Clusters of the STRING functional association network
Organism: Trifolium pratense
Each line gives the genes, then the name.

L195_g050603, L195_g031712, L195_g034155, L195_g036113, L195_g043211, L195_g015001, L195_g015773, L195_g022799, L195_g023436, L195_g000839, L195_g004948, L195_g011926 -> Mixed, incl. Alpha galactosidase, C-terminal beta sandwich domain, and Lactose catabolic process
L195_g034155, L195_g036113, L195_g015001, L195_g022799, L195_g023436, L195_g000839, L195_g011926 -> Mixed, incl. Lactose catabolic process, and Aldose 1-epimerase activity
L195_g048056, L195_g049225, L195_g051546, L195_g051900, L195_g061708, L195_g061902, L195_g062383, L195_g023645, L195_g027011, L195_g027750, L195_g030227, L195_g030641, L195_g031658, L195_g003948, L195_g032145, L195_g032728, L195_g033439, L195_g034607, L195_g034905, L195_g038236, L195_g038254, L195_g038309, L195_g038827, L195_g038830, L195_g040097, L195_g040292, L195_g016526, L195_g042833, L195_g043885, L195_g045051, L195_g046047, L195_g015672, L195_g016525, L195_g017224, L195_g017197, L195_g017288, L195_g017280, L195_g018387, L195_g018443, L195_g019152, L195_g019888, L195_g021662, L195_g025153, L195_g026413, L195_g000273, L195_g000489, L195_g001135, L195_g002527, L195_g003765, L195_g005084, L195_g005708, L195_g005812, L195_g006697, L195_g006750, L195_g008689, L195_g008804, L195_g010997, L195_g011221, L195_g012938, L195_g014050 -> Inositol phosphate metabolic process, and inositol-3-phosphate synthase activity
L195_g048056, L195_g051546, L195_g051900, L195_g061902, L195_g062383, L195_g023645, L195_g027750, L195_g030227, L195_g030641, L195_g031658, L195_g032728, L195_g033439, L195_g034607, L195_g034905, L195_g038236, L195_g038254, L195_g038309, L195_g040097, L195_g040292, L195_g016526, L195_g042833, L195_g043885, L195_g016525, L195_g017224, L195_g017197, L195_g018387, L195_g018443, L195_g019152, L195_g021662, L195_g025153, L195_g026413, L195_g000273, L195_g001135, L195_g002527, L195_g003765, L195_g005812, L195_g006697, L195_g006750, L195_g008689, L195_g008804, L195_g010997, L195_g011221, L195_g012938 -> Mixed, incl. Sulfate assimilation, and Inositol biosynthetic process
L195_g048056, L195_g051546, L195_g051900, L195_g061902, L195_g062383, L195_g023645, L195_g027750, L195_g030227, L195_g031658, L195_g032728, L195_g033439, L195_g034607, L195_g034905, L195_g038236, L195_g038254, L195_g038309, L195_g040097, L195_g016526, L195_g042833, L195_g016525, L195_g017224, L195_g017197, L195_g018387, L195_g019152, L195_g021662, L195_g025153, L195_g026413, L195_g001135, L195_g003765, L195_g005812, L195_g006697, L195_g006750, L195_g008804, L195_g011221 -> Sulfate assimilation, and Inositol biosynthetic process
L195_g051900, L195_g023645, L195_g030227, L195_g031658, L195_g033439, L195_g034905, L195_g038236, L195_g038309, L195_g016526, L195_g016525, L195_g017197, L195_g019152, L195_g025153, L195_g003765, L195_g005812, L195_g006697, L195_g006750, L195_g011221 -> Sulfate assimilation, and FAD biosynthetic process
L195_g051900, L195_g030227, L195_g033439, L195_g038236, L195_g038309, L195_g016526, L195_g016525, L195_g017197, L195_g019152, L195_g025153, L195_g005812, L195_g006697, L195_g011221 -> Sulfate assimilation, and FAD biosynthetic process
L195_g051900, L195_g033439, L195_g017197, L195_g019152, L195_g005812, L195_g006697, L195_g011221 -> Inositol monophosphatase-like, and Adenylylsulfate kinase activity
L195_g058181, L195_g051554, L195_g053597, L195_g057524, L195_g029150, L195_g038153, L195_g040147, L195_g046727, L195_g015947, L195_g016003, L195_g021374, L195_g022743, L195_g023879, L195_g024485, L195_g026482, L195_g002275, L195_g005348, L195_g006086, L195_g007182, L195_g013761 -> Mixed, incl. Mitochondrial transcription initiation, and GTP-binding protein Era
L195_g053597, L195_g038153, L195_g040147, L195_g046727, L195_g015947, L195_g022743, L195_g023879, L195_g024485, L195_g026482, L195_g007182, L195_g013761 -> Mixed, incl. GTP-binding protein Era, and Ribosomal protein Rsm22-like
L195_g048056, L195_g051546, L195_g061902, L195_g062383, L195_g034607, L195_g042833, L195_g018387, L195_g026413, L195_g001135, L195_g008804 -> Myo-inositol-1-phosphate synthase, and Phosphatidylinositol anchor biosynthesis protein PIGW/GWT1
L195_g048056, L195_g051546, L195_g061902, L195_g042833, L195_g018387 -> Myo-inositol-1-phosphate synthase, and Myo-inositol-1-phosphate synthase, GAPDH-like
L195_g015947, L195_g022743, L195_g023879, L195_g024485, L195_g026482 -> Ribosomal protein Rsm22-like, and GTP-binding protein Era
L195_g030641, L195_g040292, L195_g043885, L195_g018443, L195_g002527, L195_g008689, L195_g012938 -> Mixed, incl. HIT-like domain, and COMM domain
L195_g049225, L195_g061708, L195_g027011, L195_g003948, L195_g032145, L195_g038827, L195_g038830, L195_g045051, L195_g046047, L195_g015672, L195_g017288, L195_g017280, L195_g019888, L195_g000489, L195_g005084, L195_g005708, L195_g014050 -> Inositol phosphate biosynthetic process, and Inositol tetrakisphosphate 1-kinase activity
L195_g049225, L195_g061708, L195_g027011, L195_g003948, L195_g015672, L195_g017288, L195_g017280, L195_g000489, L195_g005084, L195_g005708, L195_g014050 -> Inositol trisphosphate kinase activity, and Synthesis of pyrophosphates in the cytosol
L195_g061708, L195_g027011, L195_g015672, L195_g017280, L195_g005084, L195_g005708 -> Inositol trisphosphate kinase activity, and Synthesis of IPs in the ER lumen
L195_g027218, L195_g028558, L195_g031200, L195_g032691, L195_g035074, L195_g040112, L195_g040677, L195_g016300, L195_g017409, L195_g018578, L195_g020972, L195_g022147, L195_g013934, L195_g024411, L195_g000756, L195_g002018, L195_g004302, L195_g004515, L195_g008459 -> Lipid A metabolic process, and 3-deoxy-8-phosphooctulonate synthase
L195_g027218, L195_g028558, L195_g031200, L195_g032691, L195_g035074, L195_g040112, L195_g040677, L195_g016300, L195_g018578, L195_g020972, L195_g013934, L195_g024411, L195_g000756, L195_g002018 -> Lipid A metabolic process, and 3-deoxy-8-phosphooctulonate synthase
L195_g028558, L195_g031200, L195_g040112, L195_g040677, L195_g013934, L195_g002018 -> Lipid A metabolic process
L195_g027218, L195_g032691, L195_g035074, L195_g018578, L195_g020972, L195_g024411, L195_g000756 -> 3-deoxy-8-phosphooctulonate synthase, and Lipid A metabolic process
L195_g049108, L195_g049128, L195_g058200, L195_g051754, L195_g062448, L195_g055092, L195_g027543, L195_g027959, L195_g030245, L195_g030954, L195_g032765, L195_g037308, L195_g038922, L195_g039372, L195_g041814, L195_g042215, L195_g032920, L195_g045037, THI1, L195_g020230, L195_g016906, L195_g021093, L195_g023310, L195_g024480, L195_g024731, L195_g025859, L195_g025914, L195_g026523, L195_g002571, L195_g003890, L195_g004835, L195_g005042, L195_g005994, L195_g006831, L195_g006830, L195_g007269, L195_g007341, L195_g009054, L195_g009094, L195_g009322, L195_g009321, L195_g010441, L195_g013401, L195_g014011, L195_g014444 -> Mixed, incl. Vitamin B6 metabolism, and Thiamine metabolic process
L195_g049108, L195_g049128, L195_g058200, L195_g027959, L195_g037308, L195_g038922, L195_g039372, L195_g041814, L195_g042215, THI1, L195_g021093, L195_g023310, L195_g024731, L195_g025859, L195_g025914, L195_g003890, L195_g005042, L195_g005994, L195_g006831, L195_g006830, L195_g007269, L195_g007341, L195_g009054, L195_g009321, L195_g010441, L195_g013401, L195_g014011, L195_g014444 -> Vitamin B6 metabolism, and Thiamine metabolic process
L195_g049108, L195_g027959, L195_g037308, L195_g038922, L195_g039372, L195_g042215, L195_g024731, L195_g003890, L195_g006831, L195_g006830, L195_g007269, L195_g007341, L195_g010441, L195_g013401, L195_g014011 -> Vitamin B6 metabolic process, and GDSL-like Lipase/Acylhydrolase family
L195_g049108, L195_g027959, L195_g037308, L195_g038922, L195_g039372, L195_g024731, L195_g003890, L195_g007269, L195_g007341, L195_g013401 -> Vitamin B6 metabolic process
L195_g027959, L195_g038922, L195_g003890, L195_g007341, L195_g013401 -> Pyridoxamine-phosphate oxidase activity, and Pyridoxal 5-phosphate salvage
THI1, L195_g023310, L195_g025914, L195_g005994, L195_g009054 -> Thiazole metabolic process, and Thiamine diphosphate metabolic process
L195_g051754, L195_g062448, L195_g030954, L195_g032765, L195_g032920, L195_g020230, L195_g016906, L195_g024480, L195_g026523, L195_g002571 -> Glycosyltransferase family 17, and Sulfation
L195_g030954, L195_g032765, L195_g016906, L195_g024480, L195_g002571 -> Glycosyltransferase family 17
L195_g048207, L195_g050852, L195_g027578, L195_g030864, L195_g036579, L195_g038938, L195_g036809, L195_g043233, L195_g043829, L195_g044310, L195_g045081, L195_g045752, L195_g015668, L195_g017176, L195_g017542, L195_g000175, L195_g002006, L195_g013362 -> Amidohydrolase, and Regulation of autophagosome assembly
L195_g048207, L195_g050852, L195_g036579, L195_g038938, L195_g044310, L195_g015668 -> Amidohydrolase
L195_g058181, L195_g057524, L195_g029150, L195_g016003, L195_g002275, L195_g006086 -> Mitochondrial transcription initiation, and 3xHMG-box protein HMGB6/HMGB13
L195_g036809, L195_g045752, L195_g017176, L195_g017542, L195_g000175, L195_g002006, L195_g013362 -> Mixed, incl. Regulation of autophagosome assembly, and Siderophore-dependent iron import into cell
L195_g059541, L195_g032662, L195_g036080, L195_g036404, L195_g040175 -> Mixed, incl. Glycosyl hydrolases family 28, and Phytoalexin biosynthetic process
L195_g052749, L195_g053998, L195_g056276, L195_g027654, L195_g029043, L195_g030063, L195_g031196, L195_g031409, L195_g036228, L195_g036451, L195_g037296, L195_g037882, L195_g038249, L195_g039962, L195_g042452, L195_g014927, L195_g015107, L195_g017067, L195_g019944, L195_g020475, L195_g020836, L195_g021389, L195_g022191, L195_g022194, L195_g025650, L195_g025900, L195_g000276, L195_g000768, L195_g000986, L195_g000979, L195_g001203, L195_g001380, L195_g001464, L195_g001679, L195_g001820, L195_g002681, L195_g004190, L195_g004391, L195_g004796, L195_g006196, L195_g006406, L195_g008497, L195_g009468, L195_g010587, L195_g010603, L195_g010900, L195_g014046, L195_g014636 -> Mixed, incl. Peptide chain release factor class I superfamily, and Sigma-70, region 4
L195_g052749, L195_g053998, L195_g056276, L195_g027654, L195_g029043, L195_g030063, L195_g031196, L195_g031409, L195_g036228, L195_g036451, L195_g037296, L195_g037882, L195_g038249, L195_g039962, L195_g042452, L195_g017067, L195_g019944, L195_g020475, L195_g020836, L195_g021389, L195_g025650, L195_g025900, L195_g000276, L195_g000768, L195_g000986, L195_g000979, L195_g001203, L195_g001380, L195_g001464, L195_g001820, L195_g002681, L195_g004391, L195_g004796, L195_g006196, L195_g006406, L195_g008497, L195_g009468, L195_g010587, L195_g010603, L195_g014046, L195_g014636 -> Mixed, incl. Peptide chain release factor class I superfamily, and OBG-type guanine nucleotide-binding (G) domain
L195_g052749, L195_g027654, L195_g029043, L195_g030063, L195_g031196, L195_g036451, L195_g037882, L195_g038249, L195_g039962, L195_g019944, L195_g020475, L195_g020836, L195_g025650, L195_g025900, L195_g000276, L195_g000768, L195_g000979, L195_g001203, L195_g001380, L195_g002681, L195_g004391, L195_g006196, L195_g006406, L195_g009468, L195_g010587, L195_g010603, L195_g014046 -> Mixed, incl. Peptide chain release factor class I superfamily, and OBG-type guanine nucleotide-binding (G) domain
L195_g052749, L195_g029043, L195_g030063, L195_g031196, L195_g036451, L195_g037882, L195_g038249, L195_g039962, L195_g020475, L195_g020836, L195_g000276, L195_g000768, L195_g000979, L195_g001203, L195_g001380, L195_g002681, L195_g004391, L195_g006406, L195_g009468, L195_g010587, L195_g010603, L195_g014046 -> Mixed, incl. Peptide chain release factor class I superfamily, and Peptidyl-tRNA hydrolase
L195_g052749, L195_g029043, L195_g030063, L195_g031196, L195_g037882, L195_g020475, L195_g020836, L195_g000276, L195_g000768, L195_g000979, L195_g001380, L195_g002681, L195_g006406, L195_g009468, L195_g010603, L195_g014046 -> Mixed, incl. Peptidyl-tRNA hydrolase, and TGS-like domain superfamily
L195_g031196, L195_g037882, L195_g020475, L195_g001380, L195_g009468, L195_g014046 -> Mixed, incl. Peptidyl-tRNA hydrolase, and YchF, C-terminal domain
